A KEGG organism pathway
Organism: Pseudolactococcus piscium (Prokaryotes > Bacteria > Bacilli > Pseudolactococcus)
Genes are placed on KEGG's reference pathway by orthology. The organism may not use every step.

## Reactions
* L-Selenocysteine => L-Alanine + Hydrogen selenide. L-Selenocysteine + Reduced acceptor <=> Hydrogen selenide + L-Alanine + Acceptor (R03599, EC 4.4.1.16). Catalysed by cysteine desulfurase / selenocysteine lyase: sufS (LACPI_0508).
* L-Selenocysteine => L-Selenocystathionine. O-Phosphorylhomoserine + L-Selenocysteine <=> L-Selenocystathionine + Orthophosphate (R04944, EC 2.5.1.48). Catalysed by cystathionine gamma-synthase: metI2 (LACPI_0578).
* L-Selenocystathionine => Selenohomocysteine. L-Selenocystathionine + H2O <=> Selenohomocysteine + Ammonia + Pyruvate (R04941, EC 4.4.1.13). Catalysed by cysteine-S-conjugate beta-lyase: patB (LACPI_0579).
* Selenohomocysteine => L-Selenomethionine. Selenohomocysteine + 5-Methyltetrahydropteroyltri-L-glutamate <=> L-Selenomethionine + Tetrahydropteroyltri-L-glutamate (R09365, EC 2.1.1.14). Catalysed by 5-methyltetrahydropteroyltriglutamate--homocysteine methyltransferase: LACPI_1093.
* L-Selenomethionine => Selenomethionyl-tRNA(Met). ATP + L-Selenomethionine + tRNA(Met) <=> AMP + Diphosphate + Selenomethionyl-tRNA(Met) (R04773, EC 6.1.1.10). Catalysed by methionyl-tRNA synthetase: LACPI_1608.
* L-Selenocysteine => L-Selenocystathionine. O-Succinyl-L-homoserine + L-Selenocysteine <=> L-Selenocystathionine + Succinate (R04946, EC 2.5.1.48). Catalysed by cystathionine gamma-synthase: metI2.
* Selenite => Hydrogen selenide. Hydrogen selenide + 3 NADP+ + 3 H2O <=> Selenite + 3 NADPH + 5 H+ (R03596, EC 1.8.1.9). Catalysed by thioredoxin reductase (NADPH): trxB (LACPI_1578).
* Methylselenic acid => Methaneselenol. 2 NADPH + 2 H+ + Methylselenic acid <=> 2 NADP+ + 2 H2O + Methaneselenol (R09372, EC 1.8.1.9). Catalysed by thioredoxin reductase (NADPH): trxB.

This pathway is Selenocompound metabolism - Pseudolactococcus piscium.
KEGG pathway lpk00450
Class: Metabolism > Metabolism of other amino acids
